One subsystem of 1611836.4 (emmamglass/ProbioticsAndWomensHealth), a genome-scale metabolic model of Staphylococcus pragensis: 20 reactions and 19 genes.
The model file names no subsystems; reactions are grouped by the subsystem or pathway that their identifiers have in BiGG, VMH, KEGG or MetaCyc, so a group may be only a fragment of its pathway.
The model names genes by KEGG entries, such as sha:SH1920. These are probably homologs, not this organism's own genes.

1. Menf, EC 5.4.4.2, 5.4.99.6
   Chorismate <-> Isochorismate  (cytosol)
   Genes: sha:SH1920

2. Sephchc Synthase, EC 2.2.1.9
   2-Oxoglutarate + H+ + Isochorismate -> CO2 + 2-Succinyl-5-enolpyruvyl-6-hydroxy-3-cyclohexene-1-carboxylate  (cytosol)
   Genes: sha:SH1919

3. 5-Enolpyruvoyl-6-Hydroxy-2-Succinylcyclohex-3-Ene-1-Carboxylate Pyruvate-Lyase [(1R,6R)-6-Hydroxy-2-Succinylcyclohexa-2,4-Diene-1-Carboxylate-Forming], EC 4.2.99.20
   2-Succinyl-5-enolpyruvyl-6-hydroxy-3-cyclohexene-1-carboxylate -> Pyruvate + SHCHC  (cytosol)
   Genes: sud:ST398NM01_1042 or sha:SH1918

4. (1R,6R)-6-hydroxy-2-succinylcyclohexa-2,4-diene-1-carboxylate hydrolyase (2-succinylbenzoate-forming), EC 4.2.1.113
   SHCHC -> H2O + Succinylbenzoate  (cytosol)
   Genes: shom:EGX58_09170

5. O-Succinylbenzoate:CoA ligase (AMP-forming), EC 6.2.1.26
   Succinylbenzoate + ATP + CoA -> Succinylbenzoyl-CoA + PPi + AMP + H+  (cytosol)
   Genes: shh:ShL2_01017

6. Naphthoate Synthase, EC 4.1.3.36
   H+ + Succinylbenzoyl-CoA <-> H2O + 1,4-Dihydroxy-2-naphthoyl-CoA  (cytosol)
   Genes: slg:SLGD_01827

7. 1,4-dihydroxy-2-naphthoyl-CoA hydrolase, EC 3.1.2.28
   1,4-Dihydroxy-2-naphthoyl-CoA + H2O -> 1-4-Dihydroxy-2-naphthoate + CoA + H+  (cytosol)
   Genes: seqo:SE1039_07050

8. rxn04673, EC 2.5.1.-
   Phytyl diphosphate + 1-4-Dihydroxy-2-naphthoate -> Demethylphylloquinone + CO2 + PPi + 2 H+  (cytosol)
   Genes: shom:EGX58_01470

9. rxn04674, EC 2.1.1.163
   Demethylphylloquinone + S-Adenosyl-L-methionine -> Vitamin K1 + S-Adenosyl-homocysteine + H+  (cytosol)
   Genes: shv:AAT16_07430 or sha:SH1443

10. R08774, EC 2.1.1.201
   2-Polyprenyl-6-methoxy-1,4-benzoquinone + S-Adenosyl-L-methionine <-> 2-Polyprenyl-3-methyl-6-methoxy-1,4-benzoquinone + S-Adenosyl-homocysteine + H+  (cytosol)
   Genes: shv:AAT16_07430 or sha:SH1443

11. S-Adenosyl-L-Methione:Demethylmenaquinone Methyltransferase, EC 2.1.1.163
   2dmmq7 + S-Adenosyl-L-methionine <-> mql7 + S-Adenosyl-homocysteine + H+  (cytosol)
   Genes: shv:AAT16_07430 or sha:SH1443

12. S-adenosyl-L-methione:demethylmenaquinol methyltransferase, EC 2.1.1.163
   Demethylmenaquinol + S-Adenosyl-L-methionine <-> Menaquinol + S-Adenosyl-homocysteine + H+  (cytosol)
   Genes: shv:AAT16_07430 or sha:SH1443

13. R05614, EC 2.1.1.64
   2-Octaprenyl-3-methyl-5-hydroxy-6-methoxy-1,4-benzoquinone + S-Adenosyl-L-methionine <-> Ubiquinone-8 + S-Adenosyl-homocysteine + 3 H+  (cytosol)
   Genes: span:AWL63_07680 or cvo:CVOL_0041

14. S-Adenosyl-L-Methionine:3-(All-Trans-Octaprenyl)Benzene-1,2-Diol 2-O-Methyltransferase, EC 2.1.1.222
   2-Octaprenyl-6-hydroxyphenol + S-Adenosyl-L-methionine <-> 2-Octaprenyl-6-methoxyphenol + S-Adenosyl-homocysteine + H+  (cytosol)
   Genes: span:AWL63_07680 or cvo:CVOL_0041

15. S-Adenosyl-L-Methionine:3-Polyprenylcatechol 1-O-Methyltransferase;, EC 2.1.1.-, 2.1.1.222
   3-Polyprenylcatechol + S-Adenosyl-L-methionine <-> 2-Polyprenyl-6-methoxyphenol + S-Adenosyl-homocysteine + H+  (cytosol)
   Genes: span:AWL63_07680 or cvo:CVOL_0041

16. R08781, EC 2.1.1.114, 2.1.1.64
   2-Polyprenyl-3-methyl-5-hydroxy-6-methoxy-1,4-benzoquinone + S-Adenosyl-L-methionine <-> S-Adenosyl-homocysteine + Q  (cytosol)
   Genes: span:AWL63_07680 or cvo:CVOL_0041

17. Nadh:Menaquinone Oxidoreductase, EC 1.6.5.2
   NADH + H+ + mql7 <-> NAD + Menaquinol  (cytosol)
   Genes: pdh:B9T62_06150 or bmyo:BG05_2706

18. rxn03397_c, EC 2.1.1.201
   2-Octaprenyl-6-methoxy-1,4-benzoquinone + S-Adenosyl-L-methionine -> 2-Octaprenyl-3-methyl-6-methoxy-1,4-benzoquinone + S-Adenosyl-homocysteine + H+  (cytosol)
   Genes: shv:AAT16_07430 or sha:SH1443

19. Tyrosine Transaminase, EC 2.6.1.1, 2.6.1.5, 2.6.1.57
   L-Tyrosine + 2-Oxoglutarate <-> p-hydroxyphenylpyruvate + L-Glutamate  (cytosol)
   Genes: sha:SH2169 or tphg:FUT81_09625 or mdv:C5Q96_00430

20. 4-Hydroxybenzoyl-CoA hydrolase, EC 3.1.2.23
   4-Hydroxybenzoyl-CoA + H2O -> 4-Hydroxybenzoate + CoA + H+  (cytosol)
   Genes: ppud:DW66_4438

Genes: sha:SH1920, shh:ShL2_01017, shv:AAT16_07430, sha:SH1443, shom:EGX58_09170, sud:ST398NM01_1042, sha:SH1918, sha:SH2169, tphg:FUT81_09625, mdv:C5Q96_00430, seqo:SE1039_07050, sha:SH1919, shom:EGX58_01470, slg:SLGD_01827, pdh:B9T62_06150, bmyo:BG05_2706, span:AWL63_07680, cvo:CVOL_0041, ppud:DW66_4438

Subsystem: Ubiquinone and other terpenoid-quinone biosynthesis